Oxidative phosphorylation in Halopseudomonas laoshanensis

Class: Energy metabolism. Proteins placed by automatic annotation (unreviewed entries).

Member: cytochrome-c oxidase (EC 7.1.1.9). Genes: ctaD (DT594_15175, A0A7V7GSC2), ctaD (DT594_12960, A0A7V7GT49), ccoN (DT594_02465, A0A7V7GY14)
  4 Fe(II)-[cytochrome c] + O2 + 8 H(+)(in) = 4 Fe(III)-[cytochrome c] + 2 H2O + 4 H(+)(out) [RHEA:11436]
Other members. Genes: ccoP (DT594_02450, A0A7V7KX28)
